Pathway: Carbon fixation pathways in prokaryotes - Mannheimia glucosida
KEGG pathway mglu00720
Organism: Mannheimia glucosida (Prokaryotes > Bacteria > other Gammaproteobacteria > Mannheimia)
The steps and any description are KEGG's general ones. This genome's genes are matched to them by orthology.
Only part of this genome's gene assignments is listed here.
Class: Metabolism > Energy metabolism

Reactions
- Acetyl-CoA => Malonyl-CoA. ATP + Acetyl-CoA + HCO3- <=> ADP + Orthophosphate + Malonyl-CoA (R00742, EC 6.4.1.2). Catalysed by acetyl-CoA carboxylase, biotin carboxylase subunit: accC (ACJ7Z2_03555); acetyl-CoA carboxylase carboxyl transferase subunit beta: accD (ACJ7Z2_08235).
- Succinate <=> Fumarate. Quinone + Succinate <=> Hydroquinone + Fumarate (R02164, EC 1.3.5.1). Catalysed by succinate dehydrogenase flavoprotein subunit: frdA (ACJ7Z2_02090).
- Fumarate <=> (S)-Malate. (S)-Malate <=> Fumarate + H2O (R01082, EC 4.2.1.2). Catalysed by fumarate hydratase, class II: fumC (ACJ7Z2_02000).
- Phosphoenolpyruvate => Oxaloacetate. Orthophosphate + Oxaloacetate <=> H2O + Phosphoenolpyruvate + CO2 (R00345, EC 4.1.1.31). Catalysed by phosphoenolpyruvate carboxylase: ppc (ACJ7Z2_09270).
- Succinate => Succinyl-CoA. ATP + Succinate + CoA <=> ADP + Orthophosphate + Succinyl-CoA (R00405, EC 6.2.1.5). Catalysed by succinyl-CoA synthetase alpha subunit: sucD (ACJ7Z2_08805); succinyl-CoA synthetase beta subunit: sucC (ACJ7Z2_08800).
- 2-Oxoglutarate => Isocitrate. Isocitrate + NADP+ <=> 2-Oxoglutarate + CO2 + NADPH + H+ (R00267, EC 1.1.1.42). Catalysed by isocitrate dehydrogenase: icd (ACJ7Z2_08160).
- Isocitrate => cis-Aconitate. Isocitrate <=> cis-Aconitate + H2O (R01900, EC 4.2.1.3). Catalysed by aconitate hydratase 2 / 2-methylisocitrate dehydratase: acnB (ACJ7Z2_08155).
- cis-Aconitate => Citrate. Citrate <=> cis-Aconitate + H2O (R01325, EC 4.2.1.3). Catalysed by aconitate hydratase 2 / 2-methylisocitrate dehydratase: acnB.
- 10-Formyltetrahydrofolate => 5,10-Methenyltetrahydrofolate. 5,10-Methenyltetrahydrofolate + H2O <=> 10-Formyltetrahydrofolate + H+ (R01655, EC 3.5.4.9). Catalysed by methylenetetrahydrofolate dehydrogenase (NADP+) / methenyltetrahydrofolate cyclohydrolase: folD (ACJ7Z2_09565).
- 5,10-Methenyltetrahydrofolate => 5,10-Methylenetetrahydrofolate. 5,10-Methylenetetrahydrofolate + NADP+ <=> 5,10-Methenyltetrahydrofolate + NADPH (R01220, EC 1.5.1.5). Catalysed by methylenetetrahydrofolate dehydrogenase (NADP+) / methenyltetrahydrofolate cyclohydrolase: folD.
- Acetyl-CoA <=> Acetyl phosphate. Acetyl-CoA + Orthophosphate <=> CoA + Acetyl phosphate (R00230, EC 2.3.1.8). Catalysed by phosphate acetyltransferase: pta (ACJ7Z2_08105).

Modules complete in this genome
- Phosphate acetyltransferase-acetate kinase pathway, acetyl-CoA => acetate (M00579)
